Organism: Neomicrococcus lactis. Proteins placed by automatic annotation (unreviewed entries).

Sub-pathway: menaquinol from 1,4-dihydroxy-2-naphthoate
Step 1 of 2: 1,4-dihydroxy-2-naphthoate polyprenyltransferase (EC 2.5.1.74). Genes: menA (BKA12_000024, A0A7W9D9Z9)
  an all-trans-polyprenyl diphosphate + 1,4-dihydroxy-2-naphthoate + H(+) = a 2-demethylmenaquinol + CO2 + diphosphate [RHEA:26478]
Step 2 of 2: demethylmenaquinone methyltransferase (EC 2.1.1.163). Genes: menG (BKA12_000050, A0A7W8Y8N0)
  a 2-demethylmenaquinol + S-adenosyl-L-methionine = a menaquinol + S-adenosyl-L-homocysteine + H(+) [RHEA:42640]

Not placed at a step:
Member: o-succinylbenzoate synthase (EC 4.2.1.113). Genes: menC (BKA12_000041, A0A7W9DAE8)
  (1R,6R)-6-hydroxy-2-succinyl-cyclohexa-2,4-diene-1-carboxylate = 2-succinylbenzoate + H2O [RHEA:10196]
Member: 2-succinyl-5-enolpyruvyl-6-hydroxy-3-cyclohexene-1-carboxylic-acid synthase (EC 2.2.1.9). Genes: menD (BKA12_000044, A0A7W8Y8M3)
  isochorismate + 2-oxoglutarate + H(+) = 5-enolpyruvoyl-6-hydroxy-2-succinyl-cyclohex-3-ene-1-carboxylate + CO2 [RHEA:25593]
Member: 1,4-dihydroxy-2-naphthoyl-CoA synthase (EC 4.1.3.36). Genes: menB (BKA12_000026, A0A7W9DAE1)
  2-succinylbenzoyl-CoA + H(+) = 1,4-dihydroxy-2-naphthoyl-CoA + H2O [RHEA:26562]

Pathway: menaquinone biosynthesis (quinol/quinone metabolism) in Neomicrococcus lactis.
